Wybutosine-tRNA(Phe) biosynthesis in Echeneis naucrates

Class: tRNA modification. Proteins placed by automatic annotation (unreviewed entries).

Member: tRNA 4-demethylwyosine synthase (AdoMet-dependent) (EC 4.1.3.44). Genes: tyw1 (A0A665U0M4)
  N(1)-methylguanosine(37) in tRNA(Phe) + pyruvate + S-adenosyl-L-methionine = 4-demethylwyosine(37) in tRNA(Phe) + 5'-deoxyadenosine + L-methionine + CO2 + H2O [RHEA:36347]
Member: tRNA(Phe) 7-[(3-amino-3-carboxypropyl)-4-demethylwyosine(37)-N(4)]-methyltransferase (EC 2.1.1.282). Genes: tyw3 (A0A665X4J4)
  4-demethyl-7-[(3S)-3-amino-3-carboxypropyl]wyosine(37) in tRNA(Phe) + S-adenosyl-L-methionine = 7-[(3S)-3-amino-3-carboxypropyl]wyosine(37) in tRNA(Phe) + S-adenosyl-L-homocysteine + H(+) [RHEA:36635]
Member: tRNA(Phe) [7-(3-amino-3-carboxypropyl)wyosine(37)-O]-methyltransferase (EC 2.1.1.290); tRNA(Phe) {7-[3-amino-3-(methoxycarbonyl)propyl]wyosine(37)-N}-methoxycarbonyltransferase (EC 2.3.1.231). Genes: lcmt2 (A0A665VXA8)
  7-[(3S)-3-amino-3-carboxypropyl]wyosine(37) in tRNA(Phe) + S-adenosyl-L-methionine = 7-[(3S)-(3-amino-3-methoxycarbonyl)propyl]wyosine(37) in tRNA(Phe) + S-adenosyl-L-homocysteine [RHEA:36903]
  7-[(3S)-(3-amino-3-methoxycarbonyl)propyl]wyosine(37) in tRNA(Phe) + S-adenosyl-L-methionine + CO2 = wybutosine(37) in tRNA(Phe) + S-adenosyl-L-homocysteine + 2 H(+) [RHEA:37119]
Member: tRNA(Phe) {7-[3-amino-3-(methoxycarbonyl)propyl]wyosine(37)-N}-methoxycarbonyltransferase (EC 2.3.1.231); tRNA(Phe) [7-(3-amino-3-carboxypropyl)wyosine(37)-O]-methyltransferase (EC 2.1.1.290). Genes: lcmt2 (A0A665VXN7)
  7-[(3S)-(3-amino-3-methoxycarbonyl)propyl]wyosine(37) in tRNA(Phe) + S-adenosyl-L-methionine + CO2 = wybutosine(37) in tRNA(Phe) + S-adenosyl-L-homocysteine + 2 H(+) [RHEA:37119]
  7-[(3S)-3-amino-3-carboxypropyl]wyosine(37) in tRNA(Phe) + S-adenosyl-L-methionine = 7-[(3S)-(3-amino-3-methoxycarbonyl)propyl]wyosine(37) in tRNA(Phe) + S-adenosyl-L-homocysteine [RHEA:36903]
